Clusters of the STRING functional association network
Organism: Arachis hypogaea
Each line gives the genes, then the name.

Ahy_B03g062943, Ahy_B01g055389, Ahy_A08g038525, Ahy_A08g039875, Ahy_A08g040416, Ahy_A07g032231 -> Mixed, incl. Lipid droplet formation, and Protein of unknown function (DUF2462)
Ahy_B10g102029, Ahy_B09g099184, Ahy_B08g089110, Ahy_B08g092842, Ahy_B06g080152, Ahy_A06g027642, Ahy_B05g074885, Ahy_B05g075011, Ahy_B05g076424, Ahy_B03g065981, Ahy_B03g066330, Ahy_B03g068620, Ahy_B01g051438, Ahy_B01g055862, Ahy_A10g050237, Ahy_A08g040188, Ahy_A08g041062, Ahy_A08g041061, Ahy_A07g034225, Ahy_A06g026647, Ahy_A05g023131, Ahy_A04g017799, Ahy_A03g012296, Ahy_A03g012793, Ahy_A03g014777, Ahy_A01g000835, Ahy_A01g004026 -> Mixed, incl. Arabinogalactan peptide, and Defensin, plant
Ahy_B09g099184, Ahy_A06g027642, Ahy_B05g075011, Ahy_B05g076424, Ahy_B03g065981, Ahy_B03g066330, Ahy_B03g068620, Ahy_B01g051438, Ahy_A08g040188, Ahy_A08g041061, Ahy_A07g034225, Ahy_A03g012793, Ahy_A03g014777, Ahy_A01g004026 -> Mixed, incl. Arabinogalactan peptide, and Cell killing
Ahy_B09g099184, Ahy_B05g076424, Ahy_B03g068620, Ahy_A07g034225, Ahy_A03g012793 -> Mixed, incl. Protein DCL-like, and Arabinogalactan peptide
Ahy_A06g027642, Ahy_B05g075011, Ahy_B03g065981, Ahy_B03g066330, Ahy_A08g040188, Ahy_A08g041061, Ahy_A01g004026 -> Cell killing, and Arabinogalactan peptide
Ahy_B10g102029, Ahy_B08g089110, Ahy_B08g092842, Ahy_B06g080152, Ahy_B05g074885, Ahy_A10g050237, Ahy_A08g041062, Ahy_A06g026647, Ahy_A05g023131, Ahy_A04g017799, Ahy_A03g012296, Ahy_A01g000835 -> Mixed, incl. Defensin, plant, and Arabinogalactan peptide
Ahy_B10g102029, Ahy_B08g089110, Ahy_B08g092842, Ahy_A08g041062, Ahy_A06g026647, Ahy_A05g023131 -> Mixed, incl. Cell killing, and Arabinogalactan peptide
Ahy_B06g080152, Ahy_B05g074885, Ahy_A10g050237, Ahy_A04g017799, Ahy_A03g012296, Ahy_A01g000835 -> Mixed, incl. Defensin, plant, and Arabinogalactan peptide
Ahy_B10g106497, Ahy_A10g046777, Ahy_A06g027245, Ahy_A04g020215, Ahy_A04g021005 -> Mixed, incl. Hydrophobic seed protein, and miRNA metabolic process
A0A444WQB3, Ahy_B10g105967, Ahy_B09g097532, Ahy_B07g086753, Ahy_B06g079902, Ahy_B04g070487, Ahy_B01g052200, Ahy_A10g047276, Ahy_A09g043657, Ahy_A07g031388, Ahy_A07g032199, Ahy_A07g032999, Ahy_A05g025566, Ahy_A04g020541, Ahy_A04g020565, Ahy_A04g020532, Ahy_A03g016502 -> Mostly uncharacterized, incl. NACHT domain, and Rhomboid family
A0A444WMS3, Ahy_B10g101070, Ahy_B10g105068, Ahy_B09g099270, Ahy_B07g087871, Ahy_B06g079793, Ahy_B06g080513, Ahy_B06g080528, Ahy_B06g080527, Ahy_B06g082527, Ahy_B05g076948, Ahy_B05g078063, Ahy_B04g069181, Ahy_B03g065494, Ahy_B03g066795, Ahy_B03g068726, Ahy_A10g048034, Ahy_A10g051090, Ahy_A09g045497, Ahy_A07g031981, Ahy_A06g026184, Ahy_A06g027011, Ahy_A05g025549, Ahy_A04g018730, Ahy_A04g020314, Ahy_A03g015222, Ahy_A03g016945, Ahy_A03g016880, Ahy_A02g007569, Ahy_A01g000420, Ahy_A01g001679 -> Mostly uncharacterized, incl. B3 domain-containing protein REM16-like, and Complex 1 protein (LYR family)
A0A444WMS3, Ahy_B10g101070, Ahy_B10g105068, Ahy_B09g099270, Ahy_B07g087871, Ahy_B06g080513, Ahy_B06g080528, Ahy_B06g080527, Ahy_B05g076948, Ahy_B05g078063, Ahy_B03g065494, Ahy_B03g066795, Ahy_B03g068726, Ahy_A10g048034, Ahy_A10g051090, Ahy_A09g045497, Ahy_A07g031981, Ahy_A06g026184, Ahy_A06g027011, Ahy_A05g025549, Ahy_A04g018730, Ahy_A04g020314, Ahy_A03g015222, Ahy_A03g016945, Ahy_A02g007569, Ahy_A01g001679 -> Mixed, incl. B3 domain-containing protein REM16-like, and Heat shock protein DnaJ, cysteine-rich domain superfamily
A0A444WMS3, Ahy_B10g105068, Ahy_B06g080513, Ahy_B06g080527, Ahy_B05g076948, Ahy_B05g078063, Ahy_B03g065494, Ahy_B03g066795, Ahy_B03g068726, Ahy_A10g048034, Ahy_A09g045497, Ahy_A06g026184, Ahy_A05g025549, Ahy_A04g018730, Ahy_A03g015222, Ahy_A03g016945, Ahy_A01g001679 -> Mixed, incl. Heat shock protein DnaJ, cysteine-rich domain superfamily, and Complex 1 protein (LYR family)
A0A444WMS3, Ahy_B10g105068, Ahy_B06g080513, Ahy_B06g080527, Ahy_B05g076948, Ahy_B05g078063, Ahy_B03g065494, Ahy_B03g066795, Ahy_B03g068726, Ahy_A06g026184, Ahy_A05g025549, Ahy_A03g015222 -> Mostly uncharacterized, incl. Complex 1 protein (LYR family), and B3 domain-containing protein REM16-like
A0A444WMS3, Ahy_B06g080513, Ahy_B05g076948, Ahy_B05g078063, Ahy_B03g068726, Ahy_A03g015222 -> Mixed, incl. B3 domain-containing protein REM16-like, and Auxin biosynthetic process
A0A444WQB3, Ahy_B04g070487, Ahy_A07g031388, Ahy_A07g032999, Ahy_A03g016502 -> Mixed, incl. Phosphoenolpyruvate carboxykinase (ATP) activity, and Legume lectin, beta chain, Mn/Ca-binding site
Ahy_B10g105068, Ahy_B06g080527, Ahy_B03g065494, Ahy_B03g066795, Ahy_A06g026184, Ahy_A05g025549 -> Mixed, incl. Complex 1 protein (LYR family), and Heat shock protein DnaJ, cysteine-rich domain superfamily
Ahy_B10g101070, Ahy_B09g099270, Ahy_B07g087871, Ahy_A06g027011, Ahy_A04g020314 -> Mixed, incl. Protein of unknown function DUF1475, and SRC2/BAP, C2 domain
Ahy_B10g100428, Ahy_B09g094551, Ahy_B09g095753, Ahy_B09g096412, Ahy_B09g099566, Ahy_B09g099570, Ahy_B09g100193, Ahy_A08g041155, Ahy_B08g089538, Ahy_B08g093364, Ahy_B08g094125, Ahy_B07g087058, Ahy_B07g088214, Ahy_B07g088274, Ahy_B07g088485, Ahy_B06g079857, Ahy_B05g074171, Ahy_B05g074687, Ahy_B05g074734, Ahy_B04g068929, Ahy_B03g063696, Ahy_B03g068727, Ahy_B02g057476, Ahy_B02g058110, Ahy_B02g059106, Ahy_B01g051374, Ahy_B01g054749, Ahy_A10g048392, Ahy_A10g050112, Ahy_A10g050773, Ahy_A09g041815, Ahy_A09g041813, Ahy_A09g041984, Ahy_A09g044438, Ahy_A09g044755, Ahy_A09g045614, Ahy_A08g037586, Ahy_A08g038608, Ahy_A08g039278, Ahy_A07g031476, Ahy_A07g031655, Ahy_A07g032493, Ahy_A06g027619, Ahy_A06g029087, Ahy_A05g023279, Ahy_A05g023865, Ahy_A04g021653, Ahy_A03g010133, Ahy_A03g010235, Ahy_A03g011137, Ahy_A03g011974, Ahy_A03g016830, Ahy_A02g008178, Ahy_A02g008653, Ahy_A01g002093, Ahy_A01g003934 -> Mixed, incl. APO domain, and Phloem protein 2
Ahy_B10g100428, Ahy_B09g094551, Ahy_B09g095753, Ahy_B09g096412, Ahy_B09g100193, Ahy_A08g041155, Ahy_B08g093364, Ahy_B08g094125, Ahy_B07g088214, Ahy_B07g088274, Ahy_B06g079857, Ahy_B05g074171, Ahy_B05g074687, Ahy_B05g074734, Ahy_B04g068929, Ahy_B03g063696, Ahy_B03g068727, Ahy_B02g057476, Ahy_B02g059106, Ahy_B01g051374, Ahy_B01g054749, Ahy_A10g048392, Ahy_A10g050112, Ahy_A10g050773, Ahy_A09g041815, Ahy_A09g041984, Ahy_A09g044438, Ahy_A09g044755, Ahy_A09g045614, Ahy_A08g037586, Ahy_A08g038608, Ahy_A08g039278, Ahy_A07g031655, Ahy_A07g032493, Ahy_A06g027619, Ahy_A06g029087, Ahy_A05g023279, Ahy_A05g023865, Ahy_A04g021653, Ahy_A03g010133, Ahy_A03g011137, Ahy_A03g016830, Ahy_A02g008178, Ahy_A01g002093, Ahy_A01g003934 -> Mixed, incl. Phloem protein 2, and Neprosin
Ahy_B10g100428, Ahy_B09g094551, Ahy_B09g095753, Ahy_B09g096412, Ahy_B09g100193, Ahy_A08g041155, Ahy_B08g094125, Ahy_B07g088214, Ahy_B07g088274, Ahy_B06g079857, Ahy_B05g074171, Ahy_B05g074687, Ahy_B05g074734, Ahy_B04g068929, Ahy_B03g063696, Ahy_B03g068727, Ahy_B02g057476, Ahy_B02g059106, Ahy_B01g051374, Ahy_A10g048392, Ahy_A10g050112, Ahy_A10g050773, Ahy_A09g041815, Ahy_A09g041984, Ahy_A09g044438, Ahy_A09g044755, Ahy_A09g045614, Ahy_A08g037586, Ahy_A08g038608, Ahy_A08g039278, Ahy_A07g031655, Ahy_A06g027619, Ahy_A05g023279, Ahy_A05g023865, Ahy_A04g021653, Ahy_A03g010133, Ahy_A03g011137, Ahy_A03g016830, Ahy_A02g008178, Ahy_A01g003934 -> Mixed, incl. Phloem protein 2, and Tetraspani, plant
Ahy_B09g095753, Ahy_A08g041155, Ahy_B06g079857, Ahy_B05g074171, Ahy_B05g074687, Ahy_B05g074734, Ahy_B02g057476, Ahy_B02g059106, Ahy_B01g051374, Ahy_A10g048392, Ahy_A10g050773, Ahy_A09g041815, Ahy_A09g044438, Ahy_A09g045614, Ahy_A08g037586, Ahy_A06g027619, Ahy_A05g023279, Ahy_A03g010133, Ahy_A01g003934 -> Mixed, incl. Phloem protein 2, and Senescence domain
Ahy_B09g095753, Ahy_B06g079857, Ahy_B05g074171, Ahy_B05g074734, Ahy_B02g057476, Ahy_B02g059106, Ahy_B01g051374, Ahy_A10g048392, Ahy_A08g037586, Ahy_A06g027619, Ahy_A05g023279, Ahy_A03g010133, Ahy_A01g003934 -> Mixed, incl. Senescence domain, and F-box protein FBS1-like
Ahy_B05g074171, Ahy_B05g074734, Ahy_B02g059106, Ahy_A08g037586, Ahy_A03g010133, Ahy_A01g003934 -> Mixed, incl. Senescence domain, and F-box protein FBS1-like
Ahy_B09g094551, Ahy_B09g096412, Ahy_B08g094125, Ahy_B07g088214, Ahy_B07g088274, Ahy_B04g068929, Ahy_B03g068727, Ahy_A08g039278, Ahy_A05g023865, Ahy_A04g021653, Ahy_A03g011137, Ahy_A03g016830, Ahy_A02g008178 -> Mixed, incl. Reticulon-like protein B22/B23, and Tetraspani, plant
Ahy_B09g094551, Ahy_B09g096412, Ahy_B07g088214, Ahy_B07g088274, Ahy_A03g011137 -> Mixed, incl. CASP-like protein 5, and Response to chitin
Ahy_B08g094125, Ahy_B03g068727, Ahy_A05g023865, Ahy_A04g021653, Ahy_A03g016830, Ahy_A02g008178 -> Mixed, incl. Reticulon-like protein B22/B23, and Tetraspani, plant
Ahy_B09g099566, Ahy_B09g099570, Ahy_B08g089538, Ahy_B07g087058, Ahy_B07g088485, Ahy_B02g058110, Ahy_A09g041813, Ahy_A07g031476, Ahy_A03g010235, Ahy_A03g011974, Ahy_A02g008653 -> APO domain, and Response to nitric oxide
Ahy_B08g089538, Ahy_B07g088485, Ahy_A07g031476, Ahy_A03g010235, Ahy_A03g011974 -> SHORT INTERNODES, C-terminal, and Regulation of secondary shoot formation
Ahy_B10g105967, Ahy_B09g097532, Ahy_B01g052200, Ahy_A10g047276, Ahy_A09g043657, Ahy_A07g032199, Ahy_A04g020541, Ahy_A04g020565 -> Rhomboid family, and PGG domain
Ahy_B10g101388, Ahy_B10g104921, Ahy_B10g105069, Ahy_B09g095052, Ahy_B08g089092, Ahy_B08g092015, Ahy_B08g092967, Ahy_B06g079849, Ahy_B06g080971, Ahy_B05g075105, Ahy_B05g076362, Ahy_B05g079405, Ahy_B04g072805, Ahy_B03g062763, Ahy_B03g062885, Ahy_B03g063942, Ahy_B03g065829, Ahy_B03g066671, Ahy_B03g067682, Ahy_B02g057424, Ahy_B02g057879, Ahy_B02g058715, Ahy_B02g060993, Ahy_B01g055675, Ahy_A10g047589, Ahy_A10g047953, Ahy_A10g048035, Ahy_A10g048167, Ahy_A09g042061, Ahy_A09g044825, Ahy_A07g033936, Ahy_A07g035490, Ahy_A07g036259, Ahy_A06g026259, Ahy_A05g022137, Ahy_A05g022254, Ahy_A05g023001, Ahy_A05g025275, Ahy_A05g025410, Ahy_A04g019428, Ahy_A04g020944, Ahy_A03g010372, Ahy_A03g011366, Ahy_A03g012434, Ahy_A03g014234, Ahy_A03g016222, Ahy_A03g016221, Ahy_A02g005299, Ahy_A02g005374, Ahy_A02g005871, Ahy_A02g007651 -> Mixed, incl. Protein of unknown function DUF1639, and GAGA binding protein-like family
Ahy_B10g101388, Ahy_B10g104921, Ahy_B08g089092, Ahy_B08g092015, Ahy_B06g079849, Ahy_B06g080971, Ahy_B05g076362, Ahy_B05g079405, Ahy_B04g072805, Ahy_B03g062763, Ahy_B03g062885, Ahy_B03g065829, Ahy_B03g066671, Ahy_B02g057424, Ahy_B02g058715, Ahy_B02g060993, Ahy_B01g055675, Ahy_A10g047953, Ahy_A10g048167, Ahy_A09g042061, Ahy_A09g044825, Ahy_A07g033936, Ahy_A07g035490, Ahy_A07g036259, Ahy_A06g026259, Ahy_A05g022137, Ahy_A05g022254, Ahy_A05g025275, Ahy_A04g019428, Ahy_A04g020944, Ahy_A03g010372, Ahy_A03g011366, Ahy_A03g014234, Ahy_A02g005299 -> Mixed, incl. Protein of unknown function DUF1639, and GAGA binding protein-like family
Ahy_B10g101388, Ahy_B10g104921, Ahy_B08g089092, Ahy_B05g076362, Ahy_B05g079405, Ahy_B04g072805, Ahy_B03g062763, Ahy_B03g066671, Ahy_B02g058715, Ahy_B01g055675, Ahy_A10g048167, Ahy_A09g042061, Ahy_A07g035490, Ahy_A07g036259, Ahy_A06g026259, Ahy_A05g022137, Ahy_A05g025275, Ahy_A04g020944, Ahy_A03g010372, Ahy_A03g011366, Ahy_A03g014234, Ahy_A02g005299 -> Mixed, incl. Protein of unknown function DUF1639, and Protein of unknown function (DUF1645)
Ahy_B10g101388, Ahy_B10g104921, Ahy_B08g089092, Ahy_B05g076362, Ahy_B05g079405, Ahy_B03g062763, Ahy_B02g058715, Ahy_A10g048167, Ahy_A09g042061, Ahy_A07g035490, Ahy_A07g036259, Ahy_A06g026259, Ahy_A05g022137, Ahy_A04g020944, Ahy_A03g014234 -> Mixed, incl. Protein of unknown function DUF1639, and GAGA binding protein-like family
Ahy_B10g101388, Ahy_A10g048167, Ahy_A09g042061, Ahy_A07g036259, Ahy_A04g020944 -> Mixed, incl. GBF-interacting protein 1, N-terminal, and Protein of unknown function DUF1639
Ahy_B10g104921, Ahy_B08g089092, Ahy_B05g076362, Ahy_B03g062763, Ahy_B02g058715, Ahy_A06g026259, Ahy_A03g014234 -> Mixed, incl. Protein of unknown function DUF1639, and GAGA binding protein-like family
Ahy_B03g066671, Ahy_B01g055675, Ahy_A05g025275, Ahy_A03g010372, Ahy_A03g011366, Ahy_A02g005299 -> Mixed, incl. VQ motif-containing protein 15/22, and DVL family
Ahy_B06g079849, Ahy_B06g080971, Ahy_B03g062885, Ahy_B03g065829, Ahy_A10g047953, Ahy_A09g044825, Ahy_A07g033936, Ahy_A05g022254 -> Mixed, incl. Protein of unknown function DUF1639, and Drought induced 19 protein (Di19), zinc-binding
Ahy_B10g105069, Ahy_B09g095052, Ahy_B08g092967, Ahy_B05g075105, Ahy_B03g063942, Ahy_B03g067682, Ahy_B02g057879, Ahy_A10g047589, Ahy_A10g048035, Ahy_A05g023001, Ahy_A05g025410, Ahy_A03g012434, Ahy_A03g016222, Ahy_A03g016221, Ahy_A02g005374, Ahy_A02g005871, Ahy_A02g007651 -> Mostly uncharacterized, incl. GAGA binding protein-like family, and EB domain
Ahy_B10g105069, Ahy_B08g092967, Ahy_B02g057879, Ahy_A10g047589, Ahy_A03g012434 -> Mixed, incl. EB domain, and GAGA binding protein-like family
